Lus10035129.g targets (part 1 of 4)
Linum usitatissimum, PlantRegMap

Method: promoter scan with the factor's binding motif, no further support

Genes with the motif in their promoter (8529):
Lus10000026.g Lus10000030.g Lus10000046.g Lus10000053.g Lus10000054.g Lus10000093.g Lus10000107.g Lus10000123.g Lus10000124.g Lus10000158.g Lus10000165.g Lus10000177.g Lus10000182.g Lus10000183.g Lus10000196.g Lus10000210.g Lus10000223.g Lus10000227.g Lus10000239.g Lus10000248.g Lus10000258.g Lus10000262.g Lus10000267.g Lus10000268.g Lus10000271.g
Lus10000276.g Lus10000278.g Lus10000283.g Lus10000284.g Lus10000288.g Lus10000294.g Lus10000298.g Lus10000299.g Lus10000301.g Lus10000305.g Lus10000312.g Lus10000315.g Lus10000326.g Lus10000333.g Lus10000337.g Lus10000340.g Lus10000341.g Lus10000342.g Lus10000345.g Lus10000350.g Lus10000360.g Lus10000361.g Lus10000381.g Lus10000382.g Lus10000383.g
Lus10000385.g Lus10000386.g Lus10000387.g Lus10000390.g Lus10000391.g Lus10000392.g Lus10000405.g Lus10000414.g Lus10000418.g Lus10000421.g Lus10000432.g Lus10000440.g Lus10000444.g Lus10000445.g Lus10000450.g Lus10000462.g Lus10000463.g Lus10000466.g Lus10000467.g Lus10000469.g Lus10000480.g Lus10000484.g Lus10000487.g Lus10000489.g Lus10000490.g
Lus10000495.g Lus10000498.g Lus10000499.g Lus10000500.g Lus10000518.g Lus10000523.g Lus10000525.g Lus10000532.g Lus10000557.g Lus10000572.g Lus10000590.g Lus10000594.g Lus10000617.g Lus10000625.g Lus10000628.g Lus10000633.g Lus10000640.g Lus10000645.g Lus10000646.g Lus10000658.g Lus10000659.g Lus10000663.g Lus10000670.g Lus10000671.g Lus10000672.g
Lus10000675.g Lus10000679.g Lus10000682.g Lus10000684.g Lus10000702.g Lus10000707.g Lus10000718.g Lus10000719.g Lus10000724.g Lus10000727.g Lus10000728.g Lus10000734.g Lus10000735.g Lus10000736.g Lus10000737.g Lus10000740.g Lus10000755.g Lus10000757.g Lus10000767.g Lus10000771.g Lus10000775.g Lus10000777.g Lus10000788.g Lus10000789.g Lus10000797.g
Lus10000813.g Lus10000819.g Lus10000822.g Lus10000826.g Lus10000829.g Lus10000835.g Lus10000844.g Lus10000848.g Lus10000852.g Lus10000853.g Lus10000856.g Lus10000858.g Lus10000859.g Lus10000860.g Lus10000863.g Lus10000864.g Lus10000872.g Lus10000873.g Lus10000874.g Lus10000876.g Lus10000881.g Lus10000883.g Lus10000891.g Lus10000895.g Lus10000896.g
Lus10000909.g Lus10000918.g Lus10000924.g Lus10000925.g Lus10000927.g Lus10000929.g Lus10000930.g Lus10000937.g Lus10000940.g Lus10000946.g Lus10000953.g Lus10000955.g Lus10000958.g Lus10000959.g Lus10000962.g Lus10000963.g Lus10000964.g Lus10000969.g Lus10000970.g Lus10000971.g Lus10000972.g Lus10000973.g Lus10000985.g Lus10000987.g Lus10000996.g
Lus10000998.g Lus10001002.g Lus10001004.g Lus10001014.g Lus10001025.g Lus10001032.g Lus10001033.g Lus10001041.g Lus10001042.g Lus10001047.g Lus10001048.g Lus10001060.g Lus10001073.g Lus10001074.g Lus10001081.g Lus10001082.g Lus10001088.g Lus10001111.g Lus10001120.g Lus10001125.g Lus10001126.g Lus10001133.g Lus10001162.g Lus10001174.g Lus10001177.g
Lus10001178.g Lus10001179.g Lus10001192.g Lus10001215.g Lus10001218.g Lus10001221.g Lus10001224.g Lus10001226.g Lus10001234.g Lus10001236.g Lus10001247.g Lus10001251.g Lus10001264.g Lus10001266.g Lus10001268.g Lus10001269.g Lus10001271.g Lus10001278.g Lus10001288.g Lus10001289.g Lus10001297.g Lus10001299.g Lus10001306.g Lus10001311.g Lus10001312.g
Lus10001318.g Lus10001320.g Lus10001333.g Lus10001351.g Lus10001355.g Lus10001360.g Lus10001363.g Lus10001366.g Lus10001368.g Lus10001373.g Lus10001380.g Lus10001384.g Lus10001399.g Lus10001400.g Lus10001404.g Lus10001412.g Lus10001413.g Lus10001414.g Lus10001441.g Lus10001444.g Lus10001449.g Lus10001453.g Lus10001457.g Lus10001461.g Lus10001462.g
Lus10001466.g Lus10001467.g Lus10001487.g Lus10001493.g Lus10001499.g Lus10001500.g Lus10001502.g Lus10001503.g Lus10001506.g Lus10001517.g Lus10001523.g Lus10001532.g Lus10001533.g Lus10001534.g Lus10001539.g Lus10001540.g Lus10001542.g Lus10001545.g Lus10001546.g Lus10001563.g Lus10001571.g Lus10001572.g Lus10001578.g Lus10001588.g Lus10001589.g
Lus10001593.g Lus10001604.g Lus10001608.g Lus10001610.g Lus10001617.g Lus10001619.g Lus10001620.g Lus10001621.g Lus10001627.g Lus10001628.g Lus10001638.g Lus10001639.g Lus10001641.g Lus10001642.g Lus10001644.g Lus10001656.g Lus10001657.g Lus10001662.g Lus10001663.g Lus10001667.g Lus10001670.g Lus10001671.g Lus10001672.g Lus10001682.g Lus10001685.g
Lus10001688.g Lus10001700.g Lus10001711.g Lus10001713.g Lus10001725.g Lus10001729.g Lus10001735.g Lus10001736.g Lus10001748.g Lus10001752.g Lus10001760.g Lus10001761.g Lus10001762.g Lus10001763.g Lus10001781.g Lus10001782.g Lus10001784.g Lus10001785.g Lus10001786.g Lus10001787.g Lus10001795.g Lus10001797.g Lus10001806.g Lus10001818.g Lus10001820.g
Lus10001828.g Lus10001831.g Lus10001834.g Lus10001835.g Lus10001837.g Lus10001838.g Lus10001846.g Lus10001847.g Lus10001848.g Lus10001862.g Lus10001864.g Lus10001871.g Lus10001880.g Lus10001881.g Lus10001882.g Lus10001886.g Lus10001894.g Lus10001900.g Lus10001926.g Lus10001931.g Lus10001934.g Lus10001935.g Lus10001936.g Lus10001944.g Lus10001949.g
Lus10001952.g Lus10001956.g Lus10001963.g Lus10001969.g Lus10001970.g Lus10001973.g Lus10001977.g Lus10001979.g Lus10001981.g Lus10001985.g Lus10001988.g Lus10002012.g Lus10002023.g Lus10002024.g Lus10002025.g Lus10002027.g Lus10002030.g Lus10002033.g Lus10002037.g Lus10002051.g Lus10002058.g Lus10002087.g Lus10002090.g Lus10002091.g Lus10002103.g
Lus10002106.g Lus10002114.g Lus10002115.g Lus10002116.g Lus10002134.g Lus10002139.g Lus10002142.g Lus10002149.g Lus10002151.g Lus10002154.g Lus10002159.g Lus10002171.g Lus10002182.g Lus10002183.g Lus10002195.g Lus10002208.g Lus10002210.g Lus10002212.g Lus10002213.g Lus10002216.g Lus10002221.g Lus10002238.g Lus10002241.g Lus10002246.g Lus10002252.g
Lus10002253.g Lus10002255.g Lus10002257.g Lus10002267.g Lus10002281.g Lus10002291.g Lus10002298.g Lus10002302.g Lus10002306.g Lus10002313.g Lus10002315.g Lus10002320.g Lus10002321.g Lus10002322.g Lus10002323.g Lus10002334.g Lus10002335.g Lus10002338.g Lus10002340.g Lus10002341.g Lus10002345.g Lus10002346.g Lus10002349.g Lus10002355.g Lus10002379.g
Lus10002383.g Lus10002384.g Lus10002385.g Lus10002401.g Lus10002403.g Lus10002407.g Lus10002438.g Lus10002440.g Lus10002454.g Lus10002464.g Lus10002465.g Lus10002477.g Lus10002480.g Lus10002481.g Lus10002482.g Lus10002487.g Lus10002489.g Lus10002496.g Lus10002509.g Lus10002533.g Lus10002534.g Lus10002549.g Lus10002551.g Lus10002560.g Lus10002562.g
Lus10002577.g Lus10002578.g Lus10002581.g Lus10002586.g Lus10002596.g Lus10002597.g Lus10002599.g Lus10002605.g Lus10002606.g Lus10002608.g Lus10002611.g Lus10002612.g Lus10002614.g Lus10002621.g Lus10002626.g Lus10002639.g Lus10002644.g Lus10002645.g Lus10002654.g Lus10002657.g Lus10002662.g Lus10002664.g Lus10002665.g Lus10002672.g Lus10002678.g
Lus10002679.g Lus10002685.g Lus10002692.g Lus10002694.g Lus10002695.g Lus10002698.g Lus10002710.g Lus10002715.g Lus10002716.g Lus10002719.g Lus10002720.g Lus10002724.g Lus10002739.g Lus10002740.g Lus10002744.g Lus10002745.g Lus10002752.g Lus10002756.g Lus10002764.g Lus10002767.g Lus10002769.g Lus10002770.g Lus10002771.g Lus10002772.g Lus10002773.g
Lus10002774.g Lus10002778.g Lus10002782.g Lus10002787.g Lus10002789.g Lus10002800.g Lus10002810.g Lus10002811.g Lus10002821.g Lus10002823.g Lus10002827.g Lus10002828.g Lus10002829.g Lus10002835.g Lus10002836.g Lus10002839.g Lus10002843.g Lus10002849.g Lus10002850.g Lus10002854.g Lus10002856.g Lus10002858.g Lus10002862.g Lus10002869.g Lus10002872.g
Lus10002876.g Lus10002878.g Lus10002880.g Lus10002883.g Lus10002887.g Lus10002895.g Lus10002901.g Lus10002904.g Lus10002919.g Lus10002920.g Lus10002923.g Lus10002927.g Lus10002941.g Lus10002946.g Lus10002953.g Lus10002960.g Lus10002962.g Lus10002963.g Lus10002968.g Lus10002978.g Lus10002982.g Lus10002997.g Lus10003003.g Lus10003006.g Lus10003020.g
Lus10003031.g Lus10003032.g Lus10003045.g Lus10003048.g Lus10003050.g Lus10003051.g Lus10003053.g Lus10003065.g Lus10003073.g Lus10003085.g Lus10003097.g Lus10003098.g Lus10003100.g Lus10003111.g Lus10003120.g Lus10003131.g Lus10003144.g Lus10003149.g Lus10003150.g Lus10003157.g Lus10003158.g Lus10003159.g Lus10003160.g Lus10003165.g Lus10003173.g
Lus10003180.g Lus10003189.g Lus10003193.g Lus10003194.g Lus10003196.g Lus10003203.g Lus10003206.g Lus10003219.g Lus10003220.g Lus10003229.g Lus10003235.g Lus10003238.g Lus10003243.g Lus10003245.g Lus10003246.g Lus10003247.g Lus10003257.g Lus10003266.g Lus10003271.g Lus10003284.g Lus10003292.g Lus10003309.g Lus10003317.g Lus10003327.g Lus10003328.g
Lus10003330.g Lus10003331.g Lus10003344.g Lus10003366.g Lus10003370.g Lus10003373.g Lus10003378.g Lus10003379.g Lus10003381.g Lus10003384.g Lus10003386.g Lus10003388.g Lus10003417.g Lus10003421.g Lus10003424.g Lus10003444.g Lus10003445.g Lus10003448.g Lus10003450.g Lus10003460.g Lus10003477.g Lus10003481.g Lus10003482.g Lus10003490.g Lus10003504.g
Lus10003512.g Lus10003513.g Lus10003516.g Lus10003519.g Lus10003524.g Lus10003536.g Lus10003539.g Lus10003540.g Lus10003541.g Lus10003554.g Lus10003555.g Lus10003560.g Lus10003562.g Lus10003568.g Lus10003582.g Lus10003583.g Lus10003586.g Lus10003589.g Lus10003605.g Lus10003619.g Lus10003622.g Lus10003624.g Lus10003637.g Lus10003648.g Lus10003657.g
Lus10003661.g Lus10003664.g Lus10003669.g Lus10003670.g Lus10003675.g Lus10003683.g Lus10003687.g Lus10003689.g Lus10003691.g Lus10003694.g Lus10003704.g Lus10003709.g Lus10003715.g Lus10003719.g Lus10003736.g Lus10003739.g Lus10003742.g Lus10003750.g Lus10003763.g Lus10003779.g Lus10003780.g Lus10003788.g Lus10003806.g Lus10003811.g Lus10003815.g
Lus10003817.g Lus10003820.g Lus10003837.g Lus10003852.g Lus10003853.g Lus10003855.g Lus10003856.g Lus10003859.g Lus10003866.g Lus10003875.g Lus10003885.g Lus10003886.g Lus10003901.g Lus10003904.g Lus10003906.g Lus10003913.g Lus10003917.g Lus10003918.g Lus10003921.g Lus10003924.g Lus10003931.g Lus10003933.g Lus10003934.g Lus10003938.g Lus10003940.g
Lus10003942.g Lus10003943.g Lus10003948.g Lus10003953.g Lus10003954.g Lus10003958.g Lus10003959.g Lus10003960.g Lus10003966.g Lus10003968.g Lus10003974.g Lus10003977.g Lus10003981.g Lus10003986.g Lus10003988.g Lus10003990.g Lus10004011.g Lus10004012.g Lus10004021.g Lus10004022.g Lus10004023.g Lus10004024.g Lus10004030.g Lus10004034.g Lus10004035.g
Lus10004040.g Lus10004041.g Lus10004045.g Lus10004048.g Lus10004065.g Lus10004067.g Lus10004068.g Lus10004070.g Lus10004071.g Lus10004077.g Lus10004088.g Lus10004098.g Lus10004099.g Lus10004102.g Lus10004106.g Lus10004113.g Lus10004121.g Lus10004124.g Lus10004130.g Lus10004131.g Lus10004133.g Lus10004138.g Lus10004141.g Lus10004146.g Lus10004158.g
Lus10004159.g Lus10004171.g Lus10004176.g Lus10004179.g Lus10004180.g Lus10004183.g Lus10004187.g Lus10004190.g Lus10004193.g Lus10004195.g Lus10004201.g Lus10004203.g Lus10004204.g Lus10004218.g Lus10004221.g Lus10004225.g Lus10004226.g Lus10004227.g Lus10004228.g Lus10004241.g Lus10004244.g Lus10004260.g Lus10004263.g Lus10004266.g Lus10004269.g
Lus10004270.g Lus10004276.g Lus10004279.g Lus10004286.g Lus10004320.g Lus10004325.g Lus10004328.g Lus10004330.g Lus10004332.g Lus10004336.g Lus10004340.g Lus10004345.g Lus10004346.g Lus10004357.g Lus10004376.g Lus10004378.g Lus10004403.g Lus10004405.g Lus10004419.g Lus10004421.g Lus10004426.g Lus10004437.g Lus10004442.g Lus10004454.g Lus10004462.g
Lus10004463.g Lus10004464.g Lus10004466.g Lus10004472.g Lus10004474.g Lus10004476.g Lus10004477.g Lus10004483.g Lus10004489.g Lus10004496.g Lus10004503.g Lus10004528.g Lus10004533.g Lus10004535.g Lus10004537.g Lus10004538.g Lus10004539.g Lus10004541.g Lus10004543.g Lus10004544.g Lus10004545.g Lus10004547.g Lus10004549.g Lus10004553.g Lus10004563.g
Lus10004574.g Lus10004581.g Lus10004583.g Lus10004594.g Lus10004599.g Lus10004601.g Lus10004604.g Lus10004607.g Lus10004608.g Lus10004610.g Lus10004612.g Lus10004614.g Lus10004615.g Lus10004619.g Lus10004620.g Lus10004621.g Lus10004622.g Lus10004624.g Lus10004631.g Lus10004640.g Lus10004641.g Lus10004642.g Lus10004643.g Lus10004648.g Lus10004653.g
Lus10004654.g Lus10004660.g Lus10004678.g Lus10004690.g Lus10004691.g Lus10004692.g Lus10004693.g Lus10004694.g Lus10004703.g Lus10004705.g Lus10004708.g Lus10004716.g Lus10004718.g Lus10004729.g Lus10004731.g Lus10004736.g Lus10004738.g Lus10004740.g Lus10004743.g Lus10004749.g Lus10004750.g Lus10004753.g Lus10004762.g Lus10004763.g Lus10004766.g
Lus10004777.g Lus10004796.g Lus10004804.g Lus10004807.g Lus10004814.g Lus10004819.g Lus10004828.g Lus10004861.g Lus10004866.g Lus10004867.g Lus10004869.g Lus10004873.g Lus10004874.g Lus10004889.g Lus10004890.g Lus10004919.g Lus10004922.g Lus10004928.g Lus10004929.g Lus10004931.g Lus10004934.g Lus10004950.g Lus10004963.g Lus10004965.g Lus10004966.g
Lus10004967.g Lus10004972.g Lus10004973.g Lus10004974.g Lus10004977.g Lus10004981.g Lus10005011.g Lus10005014.g Lus10005018.g Lus10005033.g Lus10005038.g Lus10005041.g Lus10005048.g Lus10005055.g Lus10005056.g Lus10005062.g Lus10005065.g Lus10005066.g Lus10005069.g Lus10005071.g Lus10005072.g Lus10005077.g Lus10005078.g Lus10005088.g Lus10005094.g
Lus10005104.g Lus10005107.g Lus10005112.g Lus10005116.g Lus10005118.g Lus10005143.g Lus10005145.g Lus10005152.g Lus10005157.g Lus10005165.g Lus10005166.g Lus10005168.g Lus10005169.g Lus10005182.g Lus10005185.g Lus10005189.g Lus10005198.g Lus10005199.g Lus10005201.g Lus10005204.g Lus10005207.g Lus10005210.g Lus10005211.g Lus10005212.g Lus10005226.g
Lus10005228.g Lus10005231.g Lus10005241.g Lus10005242.g Lus10005253.g Lus10005258.g Lus10005259.g Lus10005274.g Lus10005276.g Lus10005278.g Lus10005279.g Lus10005289.g Lus10005290.g Lus10005295.g Lus10005296.g Lus10005297.g Lus10005316.g Lus10005327.g Lus10005333.g Lus10005342.g Lus10005350.g Lus10005351.g Lus10005352.g Lus10005356.g Lus10005357.g
Lus10005362.g Lus10005363.g Lus10005364.g Lus10005365.g Lus10005366.g Lus10005369.g Lus10005375.g Lus10005377.g Lus10005379.g Lus10005384.g Lus10005390.g Lus10005399.g Lus10005400.g Lus10005404.g Lus10005408.g Lus10005416.g Lus10005419.g Lus10005421.g Lus10005427.g Lus10005429.g Lus10005430.g Lus10005435.g Lus10005436.g Lus10005449.g Lus10005450.g
Lus10005456.g Lus10005460.g Lus10005480.g Lus10005488.g Lus10005489.g Lus10005497.g Lus10005498.g Lus10005518.g Lus10005519.g Lus10005520.g Lus10005526.g Lus10005531.g Lus10005535.g Lus10005537.g Lus10005542.g Lus10005554.g Lus10005556.g Lus10005561.g Lus10005563.g Lus10005568.g Lus10005571.g Lus10005572.g Lus10005575.g Lus10005579.g Lus10005584.g
Lus10005586.g Lus10005587.g Lus10005591.g Lus10005593.g Lus10005618.g Lus10005628.g Lus10005629.g Lus10005635.g Lus10005641.g Lus10005645.g Lus10005646.g Lus10005653.g Lus10005654.g Lus10005662.g Lus10005664.g Lus10005667.g Lus10005668.g Lus10005678.g Lus10005683.g Lus10005685.g Lus10005691.g Lus10005692.g Lus10005700.g Lus10005702.g Lus10005703.g
Lus10005704.g Lus10005707.g Lus10005715.g Lus10005724.g Lus10005731.g Lus10005739.g Lus10005742.g Lus10005743.g Lus10005752.g Lus10005755.g Lus10005766.g Lus10005778.g Lus10005784.g Lus10005793.g Lus10005798.g Lus10005800.g Lus10005801.g Lus10005809.g Lus10005816.g Lus10005817.g Lus10005818.g Lus10005821.g Lus10005828.g Lus10005845.g Lus10005853.g
Lus10005875.g Lus10005880.g Lus10005891.g Lus10005900.g Lus10005901.g Lus10005902.g Lus10005904.g Lus10005911.g Lus10005912.g Lus10005915.g Lus10005920.g Lus10005923.g Lus10005938.g Lus10005952.g Lus10005954.g Lus10005966.g Lus10005967.g Lus10005975.g Lus10005980.g Lus10005989.g Lus10005990.g Lus10005991.g Lus10005994.g Lus10005995.g Lus10005996.g
Lus10005999.g Lus10006002.g Lus10006004.g Lus10006007.g Lus10006017.g Lus10006024.g Lus10006031.g Lus10006038.g Lus10006042.g Lus10006043.g Lus10006047.g Lus10006050.g Lus10006058.g Lus10006059.g Lus10006066.g Lus10006076.g Lus10006079.g Lus10006089.g Lus10006091.g Lus10006093.g Lus10006095.g Lus10006096.g Lus10006100.g Lus10006101.g Lus10006103.g
Lus10006109.g Lus10006110.g Lus10006111.g Lus10006119.g Lus10006131.g Lus10006150.g Lus10006162.g Lus10006169.g Lus10006172.g Lus10006173.g Lus10006186.g Lus10006188.g Lus10006190.g Lus10006191.g Lus10006195.g Lus10006209.g Lus10006227.g Lus10006229.g Lus10006231.g Lus10006233.g Lus10006236.g Lus10006237.g Lus10006238.g Lus10006239.g Lus10006251.g
Lus10006271.g Lus10006272.g Lus10006278.g Lus10006279.g Lus10006291.g Lus10006295.g Lus10006297.g Lus10006304.g Lus10006312.g Lus10006313.g Lus10006314.g Lus10006321.g Lus10006332.g Lus10006333.g Lus10006334.g Lus10006344.g Lus10006347.g Lus10006349.g Lus10006354.g Lus10006358.g Lus10006364.g Lus10006365.g Lus10006367.g Lus10006377.g Lus10006381.g
Lus10006385.g Lus10006391.g Lus10006392.g Lus10006393.g Lus10006403.g Lus10006404.g Lus10006413.g Lus10006416.g Lus10006423.g Lus10006425.g Lus10006432.g Lus10006434.g Lus10006439.g Lus10006443.g Lus10006450.g Lus10006453.g Lus10006460.g Lus10006466.g Lus10006467.g Lus10006468.g Lus10006469.g Lus10006470.g Lus10006473.g Lus10006482.g Lus10006483.g
Lus10006484.g Lus10006485.g Lus10006496.g Lus10006497.g Lus10006500.g Lus10006506.g Lus10006507.g Lus10006508.g Lus10006510.g Lus10006511.g Lus10006512.g Lus10006514.g Lus10006527.g Lus10006528.g Lus10006551.g Lus10006556.g Lus10006560.g Lus10006561.g Lus10006564.g Lus10006570.g Lus10006577.g Lus10006580.g Lus10006586.g Lus10006587.g Lus10006592.g
Lus10006602.g Lus10006610.g Lus10006611.g Lus10006615.g Lus10006616.g Lus10006618.g Lus10006622.g Lus10006637.g Lus10006643.g Lus10006651.g Lus10006652.g Lus10006653.g Lus10006654.g Lus10006655.g Lus10006660.g Lus10006670.g Lus10006672.g Lus10006674.g Lus10006676.g Lus10006680.g Lus10006684.g Lus10006685.g Lus10006688.g Lus10006694.g Lus10006697.g
Lus10006713.g Lus10006720.g Lus10006721.g Lus10006728.g Lus10006732.g Lus10006733.g Lus10006739.g Lus10006766.g Lus10006769.g Lus10006771.g Lus10006774.g Lus10006775.g Lus10006785.g Lus10006786.g Lus10006788.g Lus10006791.g Lus10006795.g Lus10006798.g Lus10006800.g Lus10006801.g Lus10006817.g Lus10006819.g Lus10006821.g Lus10006823.g Lus10006829.g
Lus10006830.g Lus10006831.g Lus10006844.g Lus10006846.g Lus10006847.g Lus10006854.g Lus10006864.g Lus10006865.g Lus10006871.g Lus10006874.g Lus10006881.g Lus10006905.g Lus10006912.g Lus10006920.g Lus10006927.g Lus10006929.g Lus10006935.g Lus10006953.g Lus10006954.g Lus10006962.g Lus10006964.g Lus10006968.g Lus10006974.g Lus10006982.g Lus10006987.g
Lus10006989.g Lus10006991.g Lus10006992.g Lus10006995.g Lus10006996.g Lus10007001.g Lus10007007.g Lus10007009.g Lus10007012.g Lus10007018.g Lus10007032.g Lus10007047.g Lus10007050.g Lus10007064.g Lus10007076.g Lus10007079.g Lus10007083.g Lus10007085.g Lus10007086.g Lus10007090.g Lus10007091.g Lus10007092.g Lus10007101.g Lus10007132.g Lus10007137.g
Lus10007147.g Lus10007150.g Lus10007159.g Lus10007162.g Lus10007164.g Lus10007166.g Lus10007167.g Lus10007177.g Lus10007180.g Lus10007185.g Lus10007186.g Lus10007205.g Lus10007206.g Lus10007218.g Lus10007220.g Lus10007232.g Lus10007244.g Lus10007273.g Lus10007274.g Lus10007275.g Lus10007279.g Lus10007280.g Lus10007282.g Lus10007284.g Lus10007286.g
Lus10007291.g Lus10007292.g Lus10007293.g Lus10007298.g Lus10007299.g Lus10007314.g Lus10007317.g Lus10007319.g Lus10007322.g Lus10007326.g Lus10007329.g Lus10007330.g Lus10007331.g Lus10007338.g Lus10007341.g Lus10007345.g Lus10007353.g Lus10007356.g Lus10007361.g Lus10007362.g Lus10007364.g Lus10007378.g Lus10007391.g Lus10007394.g Lus10007409.g
Lus10007412.g Lus10007422.g Lus10007445.g Lus10007459.g Lus10007460.g Lus10007461.g Lus10007467.g Lus10007468.g Lus10007470.g Lus10007481.g Lus10007484.g Lus10007485.g Lus10007488.g Lus10007491.g Lus10007494.g Lus10007496.g Lus10007497.g Lus10007503.g Lus10007512.g Lus10007514.g Lus10007516.g Lus10007518.g Lus10007522.g Lus10007523.g Lus10007530.g
Lus10007555.g Lus10007570.g Lus10007578.g Lus10007580.g Lus10007581.g Lus10007586.g Lus10007588.g Lus10007601.g Lus10007602.g Lus10007603.g Lus10007608.g Lus10007613.g Lus10007614.g Lus10007615.g Lus10007616.g Lus10007619.g Lus10007620.g Lus10007628.g Lus10007642.g Lus10007645.g Lus10007646.g Lus10007647.g Lus10007649.g Lus10007652.g Lus10007656.g
Lus10007659.g Lus10007662.g Lus10007679.g Lus10007692.g Lus10007702.g Lus10007709.g Lus10007715.g Lus10007716.g Lus10007719.g Lus10007728.g Lus10007734.g Lus10007735.g Lus10007742.g Lus10007743.g Lus10007746.g Lus10007755.g Lus10007757.g Lus10007760.g Lus10007761.g Lus10007762.g Lus10007764.g Lus10007766.g Lus10007775.g Lus10007791.g Lus10007792.g
Lus10007794.g Lus10007798.g Lus10007801.g Lus10007804.g Lus10007805.g Lus10007838.g Lus10007839.g Lus10007842.g Lus10007848.g Lus10007850.g Lus10007854.g Lus10007858.g Lus10007859.g Lus10007863.g Lus10007865.g Lus10007867.g Lus10007874.g Lus10007876.g Lus10007879.g Lus10007884.g Lus10007885.g Lus10007889.g Lus10007899.g Lus10007901.g Lus10007904.g
Lus10007907.g Lus10007913.g Lus10007918.g Lus10007922.g Lus10007923.g Lus10007924.g Lus10007925.g Lus10007930.g Lus10007938.g Lus10007940.g Lus10007941.g Lus10007952.g Lus10007955.g Lus10007957.g Lus10007963.g Lus10007964.g Lus10007966.g Lus10007967.g Lus10007969.g Lus10007970.g Lus10007971.g Lus10007972.g Lus10007973.g Lus10007975.g Lus10007982.g
Lus10007985.g Lus10007989.g Lus10008000.g Lus10008007.g Lus10008016.g Lus10008048.g Lus10008055.g Lus10008061.g Lus10008075.g Lus10008080.g Lus10008085.g Lus10008091.g Lus10008094.g Lus10008096.g Lus10008097.g Lus10008098.g Lus10008101.g Lus10008111.g Lus10008112.g Lus10008113.g Lus10008114.g Lus10008116.g Lus10008121.g Lus10008126.g Lus10008128.g
Lus10008139.g Lus10008141.g Lus10008149.g Lus10008150.g Lus10008161.g Lus10008169.g Lus10008170.g Lus10008177.g Lus10008185.g Lus10008186.g Lus10008187.g Lus10008189.g Lus10008213.g Lus10008216.g Lus10008219.g Lus10008242.g Lus10008255.g Lus10008257.g Lus10008260.g Lus10008261.g Lus10008267.g Lus10008274.g Lus10008276.g Lus10008277.g Lus10008278.g
Lus10008279.g Lus10008302.g Lus10008303.g Lus10008305.g Lus10008325.g Lus10008339.g Lus10008345.g Lus10008354.g Lus10008356.g Lus10008357.g Lus10008358.g Lus10008383.g Lus10008390.g Lus10008395.g Lus10008400.g Lus10008407.g Lus10008408.g Lus10008417.g Lus10008420.g Lus10008436.g Lus10008437.g Lus10008451.g Lus10008457.g Lus10008462.g Lus10008464.g
Lus10008473.g Lus10008482.g Lus10008502.g Lus10008504.g Lus10008505.g Lus10008506.g Lus10008511.g Lus10008515.g Lus10008517.g Lus10008521.g Lus10008546.g Lus10008547.g Lus10008556.g Lus10008565.g Lus10008574.g Lus10008575.g Lus10008585.g Lus10008617.g Lus10008630.g Lus10008637.g Lus10008638.g Lus10008640.g Lus10008666.g Lus10008676.g Lus10008688.g
Lus10008690.g Lus10008693.g Lus10008700.g Lus10008702.g Lus10008712.g Lus10008719.g Lus10008721.g Lus10008723.g Lus10008732.g Lus10008739.g Lus10008741.g Lus10008742.g Lus10008745.g Lus10008764.g Lus10008767.g Lus10008792.g Lus10008793.g Lus10008796.g Lus10008800.g Lus10008801.g Lus10008803.g Lus10008812.g Lus10008819.g Lus10008820.g Lus10008834.g
Lus10008835.g Lus10008841.g Lus10008842.g Lus10008845.g Lus10008852.g Lus10008853.g Lus10008860.g Lus10008862.g Lus10008863.g Lus10008865.g Lus10008870.g Lus10008871.g Lus10008875.g Lus10008879.g Lus10008902.g Lus10008906.g Lus10008907.g Lus10008909.g Lus10008930.g Lus10008931.g Lus10008932.g Lus10008933.g Lus10008937.g Lus10008939.g Lus10008940.g
Lus10008950.g Lus10008951.g Lus10008954.g Lus10008964.g Lus10008969.g Lus10008980.g Lus10008981.g Lus10008984.g Lus10008985.g Lus10008988.g Lus10008993.g Lus10009005.g Lus10009007.g Lus10009008.g Lus10009014.g Lus10009019.g Lus10009022.g Lus10009023.g Lus10009024.g Lus10009033.g Lus10009036.g Lus10009038.g Lus10009039.g Lus10009041.g Lus10009050.g
Lus10009052.g Lus10009056.g Lus10009059.g Lus10009065.g Lus10009069.g Lus10009078.g Lus10009084.g Lus10009085.g Lus10009088.g Lus10009089.g Lus10009093.g Lus10009112.g Lus10009123.g Lus10009124.g Lus10009132.g Lus10009133.g Lus10009134.g Lus10009135.g Lus10009136.g Lus10009137.g Lus10009139.g Lus10009141.g Lus10009147.g Lus10009149.g Lus10009155.g
Lus10009156.g Lus10009165.g Lus10009168.g Lus10009169.g Lus10009171.g Lus10009172.g Lus10009180.g Lus10009181.g Lus10009190.g Lus10009194.g Lus10009198.g Lus10009207.g Lus10009227.g Lus10009233.g Lus10009235.g Lus10009238.g Lus10009240.g Lus10009244.g Lus10009247.g Lus10009248.g Lus10009249.g Lus10009252.g Lus10009254.g Lus10009265.g Lus10009270.g
Lus10009272.g Lus10009279.g Lus10009284.g Lus10009289.g Lus10009298.g Lus10009302.g Lus10009304.g Lus10009305.g Lus10009309.g Lus10009311.g Lus10009312.g Lus10009319.g Lus10009325.g Lus10009335.g Lus10009336.g Lus10009337.g Lus10009339.g Lus10009349.g Lus10009351.g Lus10009356.g Lus10009366.g Lus10009367.g Lus10009368.g Lus10009373.g Lus10009375.g
Lus10009382.g Lus10009386.g Lus10009391.g Lus10009396.g Lus10009398.g Lus10009399.g Lus10009401.g Lus10009406.g Lus10009413.g Lus10009415.g Lus10009416.g Lus10009423.g Lus10009426.g Lus10009428.g Lus10009436.g Lus10009445.g Lus10009446.g Lus10009456.g Lus10009461.g Lus10009462.g Lus10009468.g Lus10009474.g Lus10009475.g Lus10009478.g Lus10009491.g
Lus10009494.g Lus10009500.g Lus10009501.g Lus10009519.g Lus10009533.g Lus10009540.g Lus10009551.g Lus10009552.g Lus10009557.g Lus10009566.g Lus10009569.g Lus10009586.g Lus10009588.g Lus10009590.g Lus10009602.g Lus10009611.g Lus10009614.g Lus10009615.g Lus10009619.g Lus10009622.g Lus10009642.g Lus10009643.g Lus10009646.g Lus10009655.g Lus10009657.g
Lus10009670.g Lus10009676.g Lus10009677.g Lus10009679.g Lus10009682.g Lus10009685.g Lus10009693.g Lus10009695.g Lus10009697.g Lus10009718.g Lus10009726.g Lus10009747.g Lus10009751.g Lus10009769.g Lus10009783.g Lus10009785.g Lus10009801.g Lus10009818.g Lus10009821.g Lus10009827.g Lus10009834.g Lus10009836.g Lus10009839.g Lus10009845.g Lus10009851.g
Lus10009852.g Lus10009855.g Lus10009861.g Lus10009862.g Lus10009863.g Lus10009869.g Lus10009873.g Lus10009878.g Lus10009882.g Lus10009887.g Lus10009890.g Lus10009895.g Lus10009903.g Lus10009906.g Lus10009907.g Lus10009919.g Lus10009924.g Lus10009928.g Lus10009930.g Lus10009931.g Lus10009933.g Lus10009942.g Lus10009949.g Lus10009951.g Lus10009952.g
Lus10009955.g Lus10009956.g Lus10009964.g Lus10009965.g Lus10009966.g Lus10009969.g Lus10009979.g Lus10009983.g Lus10009986.g Lus10009987.g Lus10009994.g Lus10009995.g Lus10010004.g Lus10010012.g Lus10010014.g Lus10010018.g Lus10010020.g Lus10010025.g Lus10010027.g Lus10010031.g Lus10010032.g Lus10010055.g Lus10010073.g Lus10010074.g Lus10010087.g
Lus10010088.g Lus10010092.g Lus10010095.g Lus10010107.g Lus10010108.g Lus10010120.g Lus10010132.g Lus10010142.g Lus10010150.g Lus10010151.g Lus10010154.g Lus10010156.g Lus10010157.g Lus10010162.g Lus10010164.g Lus10010171.g Lus10010177.g Lus10010180.g Lus10010181.g Lus10010182.g Lus10010187.g Lus10010189.g Lus10010190.g Lus10010193.g Lus10010194.g
Lus10010196.g Lus10010197.g Lus10010200.g Lus10010203.g Lus10010205.g Lus10010224.g Lus10010231.g Lus10010238.g Lus10010239.g Lus10010241.g Lus10010244.g Lus10010256.g Lus10010269.g Lus10010280.g Lus10010283.g Lus10010284.g Lus10010289.g Lus10010290.g Lus10010291.g Lus10010294.g Lus10010297.g Lus10010304.g Lus10010305.g Lus10010316.g Lus10010320.g
Lus10010323.g Lus10010329.g Lus10010335.g Lus10010336.g Lus10010342.g Lus10010343.g Lus10010348.g Lus10010349.g Lus10010352.g Lus10010353.g Lus10010361.g Lus10010377.g Lus10010404.g Lus10010405.g Lus10010406.g Lus10010407.g Lus10010409.g Lus10010410.g Lus10010417.g Lus10010419.g Lus10010431.g Lus10010435.g Lus10010438.g Lus10010440.g Lus10010460.g
Lus10010462.g Lus10010469.g Lus10010482.g Lus10010484.g Lus10010497.g Lus10010510.g Lus10010514.g Lus10010518.g Lus10010521.g Lus10010536.g Lus10010549.g Lus10010561.g Lus10010576.g Lus10010594.g Lus10010598.g Lus10010617.g Lus10010619.g Lus10010627.g Lus10010629.g Lus10010642.g Lus10010669.g Lus10010678.g Lus10010684.g Lus10010691.g Lus10010693.g
Lus10010696.g Lus10010700.g Lus10010707.g Lus10010709.g Lus10010710.g Lus10010715.g Lus10010722.g Lus10010723.g Lus10010728.g Lus10010740.g Lus10010741.g Lus10010746.g Lus10010752.g Lus10010761.g Lus10010765.g Lus10010770.g Lus10010775.g Lus10010778.g Lus10010783.g Lus10010786.g Lus10010788.g Lus10010789.g Lus10010794.g Lus10010795.g Lus10010805.g
Lus10010813.g Lus10010816.g Lus10010821.g Lus10010824.g Lus10010825.g Lus10010833.g Lus10010837.g Lus10010850.g Lus10010857.g Lus10010860.g Lus10010869.g Lus10010871.g Lus10010872.g Lus10010874.g Lus10010891.g Lus10010892.g Lus10010894.g Lus10010895.g Lus10010903.g Lus10010905.g Lus10010907.g Lus10010912.g Lus10010918.g Lus10010922.g Lus10010923.g
Lus10010924.g Lus10010935.g Lus10010937.g Lus10010945.g Lus10010952.g Lus10010953.g Lus10010960.g Lus10010961.g Lus10010963.g Lus10010972.g Lus10010973.g Lus10010978.g Lus10010979.g Lus10010983.g Lus10010984.g Lus10010988.g Lus10010990.g Lus10010991.g Lus10010993.g Lus10011000.g Lus10011005.g Lus10011014.g Lus10011015.g Lus10011019.g Lus10011020.g
Lus10011023.g Lus10011037.g Lus10011050.g Lus10011051.g Lus10011054.g Lus10011055.g Lus10011060.g Lus10011061.g Lus10011062.g Lus10011065.g Lus10011067.g Lus10011069.g Lus10011076.g Lus10011078.g Lus10011079.g Lus10011089.g Lus10011094.g Lus10011101.g Lus10011102.g Lus10011106.g Lus10011109.g Lus10011111.g Lus10011117.g Lus10011119.g Lus10011120.g
Lus10011123.g Lus10011124.g Lus10011138.g Lus10011139.g Lus10011144.g Lus10011145.g Lus10011146.g Lus10011147.g Lus10011162.g Lus10011168.g Lus10011171.g Lus10011173.g Lus10011176.g Lus10011179.g Lus10011183.g Lus10011185.g Lus10011186.g Lus10011200.g Lus10011206.g Lus10011208.g Lus10011210.g Lus10011215.g Lus10011227.g Lus10011232.g Lus10011235.g
Lus10011237.g Lus10011245.g Lus10011246.g Lus10011266.g Lus10011271.g Lus10011289.g Lus10011290.g Lus10011297.g Lus10011300.g Lus10011306.g Lus10011307.g Lus10011317.g Lus10011338.g Lus10011343.g Lus10011353.g Lus10011360.g Lus10011361.g Lus10011368.g Lus10011371.g Lus10011378.g Lus10011379.g Lus10011393.g Lus10011396.g Lus10011398.g Lus10011401.g
Lus10011402.g Lus10011406.g Lus10011408.g Lus10011412.g Lus10011413.g Lus10011415.g Lus10011419.g Lus10011420.g Lus10011430.g Lus10011432.g Lus10011439.g Lus10011441.g Lus10011446.g Lus10011447.g Lus10011458.g Lus10011462.g Lus10011480.g Lus10011483.g Lus10011484.g Lus10011488.g Lus10011492.g Lus10011497.g Lus10011499.g Lus10011500.g Lus10011501.g
